Propanoate metabolism - Ensifer adhaerens OV14
KEGG pathway ead00640
Organism: Ensifer adhaerens OV14 (Prokaryotes > Bacteria > Alphaproteobacteria > Ensifer)
Derived from the reference map by orthology, which does not show that the pathway is active here.
Class: Metabolism > Carbohydrate metabolism

Propanoyl-CoA metabolism, propanoyl-CoA => succinyl-CoA (module M00741, complete in this genome):
(1) Propanoyl-CoA => (S)-Methylmalonyl-CoA. ATP + Propanoyl-CoA + HCO3- <=> ADP + Orthophosphate + (S)-Methylmalonyl-CoA (R01859, EC 6.4.1.3). Catalysed by propionyl-CoA carboxylase alpha subunit: pccA (OV14_a0918); propionyl-CoA carboxylase beta subunit: ppcB (OV14_a0916).
(2) (S)-Methylmalonyl-CoA <=> (R)-Methylmalonyl-CoA. (R)-Methylmalonyl-CoA <=> (S)-Methylmalonyl-CoA (R02765, EC 5.1.99.1). Catalysed by methylmalonyl-CoA/ethylmalonyl-CoA epimerase: OV14_2331.
(3) (R)-Methylmalonyl-CoA <=> Succinyl-CoA (R00833, EC 5.4.99.2). Catalysed by methylmalonyl-CoA mutase: bhbA (OV14_a0919).

Further reactions:
* Propenoyl-CoA <=> 3-Hydroxypropionyl-CoA. 3-Hydroxypropionyl-CoA <=> Propenoyl-CoA + H2O (R03045, EC 4.2.1.17). Catalysed by enoyl-CoA hydratase: OV14_1277; 3-hydroxyacyl-CoA dehydrogenase / enoyl-CoA hydratase / 3-hydroxybutyryl-CoA epimerase: fadB (OV14_1457).
* 3-Oxopropanoate => Acetyl-CoA. 3-Oxopropanoate + CoA + NAD+ <=> Acetyl-CoA + CO2 + NADH + H+ (R00705, EC 1.2.1.18, 1.2.1.27). Catalysed by malonate-semialdehyde dehydrogenase (acetylating) / methylmalonate-semialdehyde dehydrogenase: OV14_1645.
* 3-Oxopropanoate => Acetyl-CoA. 3-Oxopropanoate + CoA + NADP+ <=> Acetyl-CoA + CO2 + NADPH + H+ (R00706, EC 1.2.1.18). Catalysed by malonate-semialdehyde dehydrogenase (acetylating) / methylmalonate-semialdehyde dehydrogenase: OV14_1645.
* Propanoyl-CoA <=> Propionyladenylate. Propionyladenylate + CoA <=> AMP + Propanoyl-CoA (R00926, EC 6.2.1.1, 6.2.1.17). Catalysed by acetyl-CoA synthetase: ascA (OV14_0859), OV14_0034; propionyl-CoA synthetase: OV14_0863.
* Propionyladenylate <=> Propanoate. ATP + Propanoate <=> Diphosphate + Propionyladenylate (R01354, EC 6.2.1.1, 6.2.1.17). Catalysed by acetyl-CoA synthetase: ascA, OV14_0034; propionyl-CoA synthetase: OV14_0863.
* Propanoyl phosphate <=> Propanoyl-CoA. Propanoyl-CoA + Orthophosphate <=> Propanoyl phosphate + CoA (R00921, EC 2.3.1.8). Catalysed by phosphate acetyltransferase: dme (OV14_a1357), pta (OV14_b0394).
* Thiamin diphosphate + 2-Oxobutanoate => 2-(alpha-Hydroxypropyl)thiamine diphosphate. 2-Oxobutanoate + Thiamin diphosphate <=> 2-(alpha-Hydroxypropyl)thiamine diphosphate + CO2 (R10996, EC 1.2.4.4). Catalysed by 2-oxoisovalerate dehydrogenase E1 component subunit alpha: bkdA1 (OV14_0458); 2-oxoisovalerate dehydrogenase E1 component subunit beta: bkdA2 (OV14_0459).
* 2-(alpha-Hydroxypropyl)thiamine diphosphate + Enzyme N6-(lipoyl)lysine <=> Enzyme N6-(S-propyldihydrolipoyl)lysine + Thiamin diphosphate (R10997, EC 1.2.4.4). Catalysed by 2-oxoisovalerate dehydrogenase E1 component subunit alpha: bkdA1; 2-oxoisovalerate dehydrogenase E1 component subunit beta: bkdA2.
* Enzyme N6-(S-propyldihydrolipoyl)lysine => Enzyme N6-(dihydrolipoyl)lysine + Propanoyl-CoA. Propanoyl-CoA + Enzyme N6-(dihydrolipoyl)lysine <=> CoA + Enzyme N6-(S-propyldihydrolipoyl)lysine (R10998, EC 2.3.1.168). Catalysed by 2-oxoisovalerate dehydrogenase E2 component (dihydrolipoyl transacylase): bkdB (OV14_0460).
* Enzyme N6-(dihydrolipoyl)lysine => Enzyme N6-(lipoyl)lysine. Enzyme N6-(dihydrolipoyl)lysine + NAD+ <=> Enzyme N6-(lipoyl)lysine + NADH + H+ (R07618, EC 1.8.1.4). Catalysed by dihydrolipoyl dehydrogenase: lpdA1 (OV14_0614), lpdA2 (OV14_0461), OV14_2523.
* Propanoate <=> Propanoyl-CoA. Acetyl-CoA + Propanoate <=> Acetate + Propanoyl-CoA (R00928, EC 2.8.3.1). Catalysed by propionate CoA-transferase: OV14_0831, OV14_b0603.
* Propanoate <=> Propanoyl phosphate. ATP + Propanoate <=> ADP + Propanoyl phosphate (R01353, EC 2.7.2.1). Catalysed by acetate kinase: ackA (OV14_b0393).
* 3-Oxopropanoate <=> beta-Alanine. L-Alanine + 3-Oxopropanoate <=> Pyruvate + beta-Alanine (R00907, EC 2.6.1.18). Catalysed by beta-alanine--pyruvate transaminase: OV14_3881, OV14_0818.
* beta-Alanine <=> 3-Oxopropanoate. beta-Alanine + 2-Oxoglutarate <=> 3-Oxopropanoate + L-Glutamate (R00908, EC 2.6.1.19). Catalysed by 4-aminobutyrate aminotransferase: OV14_0166, OV14_a0504.
* Acetyl-CoA => Malonyl-CoA. ATP + Acetyl-CoA + HCO3- <=> ADP + Orthophosphate + Malonyl-CoA (R00742, EC 6.4.1.2). Catalysed by acetyl-CoA carboxylase, biotin carboxylase subunit: accB (OV14_2374), accB (OV14_a1562); acetyl-CoA carboxylase carboxyl transferase subunit alpha: accA (OV14_0142); acetyl-CoA carboxylase carboxyl transferase subunit beta: accD (OV14_0909); acetyl-CoA carboxylase biotin carboxyl carrier protein: accC2 (OV14_2375).
* Malonyl-CoA => Acetyl-CoA. Malonyl-CoA <=> Acetyl-CoA + CO2 (R00233, EC 4.1.1.9). Catalysed by malonyl-CoA decarboxylase: OV14_a1756.
* (S)-Methylmalonate semialdehyde => Propanoyl-CoA. (S)-Methylmalonate semialdehyde + CoA + NAD+ <=> Propanoyl-CoA + CO2 + NADH + H+ (R00935, EC 1.2.1.27). Catalysed by malonate-semialdehyde dehydrogenase (acetylating) / methylmalonate-semialdehyde dehydrogenase: OV14_1645.
* Succinate <=> Succinyl-CoA. ATP + Succinate + CoA <=> ADP + Orthophosphate + Succinyl-CoA (R00405, EC 6.2.1.5). Catalysed by succinyl-CoA synthetase alpha subunit: sucD (OV14_0622); succinyl-CoA synthetase beta subunit: sucC (OV14_0623).
* Glycerone phosphate => Methylglyoxal. Glycerone phosphate <=> Methylglyoxal + Orthophosphate (R01016, EC 4.2.3.3). Catalysed by methylglyoxal synthase: mgsA (OV14_0997).
* Methylglyoxal => Hydroxyacetone. Methylglyoxal + NADH + H+ <=> Hydroxyacetone + NAD+ (R10718, EC 1.1.1.-). Catalysed by methylglyoxal reductase: OV14_a1170.
* (S)-Lactate <=> Lactoyl-CoA. Lactoyl-CoA + Propanoate <=> (S)-Lactate + Propanoyl-CoA (R01449, EC 2.8.3.1). Catalysed by propionate CoA-transferase: OV14_0831, OV14_b0603.

Modules complete in this genome:
* Propanoyl-CoA metabolism, propanoyl-CoA => succinyl-CoA (M00741)
